Sptan1
Organism: Rattus norvegicus (translated from human by orthology)
Evidence: text mining, prediction, high-throughput screens or automatic expansion of pathway diagrams; not curated as such by hand
Identifier: A0A0G2K1Y8

Text-mined or predicted regulation:
Prkdc acts on Sptan1 [NetworKIN; PMID 17570479]
Transcription factors without a cited paper, each regulates transcription of Sptan1: A0A8I5ZPH2, A0A8I5ZRK7, A6IXY6, E2f5, Klf5, Mnt, Nrif1, Srebf2, Tead2, Zhx2 [ReMap, DoRothEA confidence D]; E2f4, Gata2, Gata3, Hnf4a, Prdm14, Runx1, Tfap2c [PAZAR, DoRothEA confidence D]; Egr1, Ets1 [PAZAR, ReMap, DoRothEA confidence B]